A KEGG organism pathway
Organism: Shewanella inventionis (Prokaryotes > Bacteria > other Gammaproteobacteria > Shewanella)
Derived from the reference map by orthology, which does not show that the pathway is active here.

## Reaction sequence 1 (genes listed for only part of it)
1. Pyruvate => (R)-2-Methylmalate. Reaction R07399. No gene is listed for this step.
2. (R)-2-Methylmalate <=> 2-Methylmaleate. (R)-2-Methylmalate <=> 2-Methylmaleate + H2O (R03896, EC 4.2.1.35). Catalysed by 3-isopropylmalate/(R)-2-methylmalate dehydratase large subunit: leuC (K8B83_03795); 3-isopropylmalate/(R)-2-methylmalate dehydratase small subunit: leuD (K8B83_03800).
3. 2-Methylmaleate <=> D-erythro-3-Methylmalate. 2-Methylmaleate + H2O <=> D-erythro-3-Methylmalate (R03898, EC 4.2.1.35). Catalysed by 3-isopropylmalate/(R)-2-methylmalate dehydratase large subunit: leuC; 3-isopropylmalate/(R)-2-methylmalate dehydratase small subunit: leuD.
4. D-erythro-3-Methylmalate <=> 2-Oxobutanoate. 2-Oxobutanoate + CO2 + NADH + H+ <=> D-erythro-3-Methylmalate + NAD+ (R00994, EC 1.1.1.85). Catalysed by 3-isopropylmalate dehydrogenase: leuB (K8B83_03790).

## Further reactions
- Pyruvate => (S)-2-Acetolactate. (S)-2-Acetolactate + CO2 <=> 2 Pyruvate (R00226, EC 2.2.1.6). Catalysed by acetolactate synthase I/II/III large subunit: K8B83_15030, ilvG (K8B83_21185); acetolactate synthase I/III small subunit: ilvN (K8B83_15035); acetolactate synthase II small subunit: ilvM (K8B83_21180).
- Itaconate <=> Itaconyl-CoA. ATP + Itaconate + CoA <=> ADP + Orthophosphate + Itaconyl-CoA (R02404, EC 6.2.1.5). Catalysed by succinyl-CoA synthetase alpha subunit: sucD (K8B83_11295); succinyl-CoA synthetase beta subunit: sucC (K8B83_11290).

The pathway described above: C5-Branched dibasic acid metabolism - Shewanella inventionis
KEGG pathway sinv00660
Class: Metabolism > Carbohydrate metabolism
